# Pgc
Organism: Rattus norvegicus (translated from human by orthology)
Identifier: P04073
Protein name: Gastricsin

Regulation collected from pathway and interaction resources:
1. A0A0G2JSI8 activates Pgc [SPIKE; PMID 17721441]
2. A0A0G2JSI8 induces transcription of Pgc [DoRothEA-reviews, IntAct, RegNetwork, TFactS, TRED, DoRothEA confidence A; PMID 8663058]
3. Myc (Myc proto-oncogene protein) regulates transcription of Pgc [ENCODE-distal, HTRIdb; PMID 18414489]